EMBL GEMs Streptomyces turgidiscabies Car8: Transport
Organism: Streptomyces turgidiscabies Car8
105 reactions and 97 genes.
The model file names no subsystems; reactions are grouped by the subsystem or pathway that their identifiers have in BiGG, VMH, KEGG or MetaCyc, so a group may be only a fragment of its pathway.

1. 2  hydroxymethyl phenol transport inout via proton symport (2HXMPt6)
   H+ [extracellular space] + 2 Hydroxymethyl phenol [extracellular space] ⇌ H+ [cytosol] + 2 Hydroxymethyl phenol [cytosol]

2. 2 Phosphoglycolate transport inout via proton symport (2PGLYCt6)
   H+ [extracellular space] + 2-Phosphoglycolate [extracellular space] ⇌ 2-Phosphoglycolate [cytosol] + H+ [cytosol]

3. 3  AMP transport inout via proton symport (3AMPt6)
   3'-AMP [extracellular space] + H+ [extracellular space] ⇌ H+ [cytosol] + 3'-AMP [cytosol]

4. 3  CMP transport in via proton symport (3CMPt6)
   3'-cmp [extracellular space] + H+ [extracellular space] ⇌ H+ [cytosol] + 3'-cmp [cytosol]

5. Guanosine 3  phsophate transport inout via proton symport (3GMPt6)
   3'-GMP [extracellular space] + H+ [extracellular space] ⇌ H+ [cytosol] + 3'-GMP [cytosol]

6. 3  UMP transport in via proton symport (3UMPt6)
   3'-UMP [extracellular space] + H+ [extracellular space] ⇌ H+ [cytosol] + 3'-UMP [cytosol]

7. L arabinitol transport via passive diffusion (ABTt_1)
   L Arabinitol [extracellular space] ⇌ L Arabinitol [cytosol]

8. ACYSBMNt
   Acetyl-cystine-bimane [cytosol] ⇌ Acetyl-cystine-bimane [extracellular space]

9. Adenosine transport in via proton symport (ADNt2)
   Adenosine [extracellular space] + H+ [extracellular space] → Adenosine [cytosol] + H+ [cytosol]
   Genes: PV735_RS39130 [WP_006381077_1]

10. L-arabinose transport via ABC system (ARBabc), EC 3.6.3.17
   ATP [cytosol] + H2O [cytosol] + L-Arabinose [extracellular space] → ADP [cytosol] + L-Arabinose [cytosol] + H+ [cytosol] + Phosphate [cytosol]
   Genes: PV735_RS20845 [WP_006377376_1] or (PV735_RS18935 [WP_006373914_1] and PV735_RS18965 [WP_006373945_1] and PV735_RS19925 [WP_006375448_1])

11. L-arabinose transport via proton symport (ARBt2r)
   L-Arabinose [extracellular space] + H+ [extracellular space] ⇌ L-Arabinose [cytosol] + H+ [cytosol]
   Genes: WP_006374900.1 or PV735_RS36660 [WP_006379309_1]

12. Arbutin transport via PEPPyr PTS (ARBTpts)
   Phosphoenolpyruvate [cytosol] + Arbutin [extracellular space] → Arbutin 6-phosphate [cytosol] + Pyruvate [cytosol]

13. L asparagine reversible transport via proton symport (ASNt2r)
   L-Asparagine [extracellular space] + H+ [extracellular space] ⇌ L-Asparagine [cytosol] + H+ [cytosol]
   Genes: PV735_RS26410 [WP_006381503_1]

14. Beta Alanine transport in via proton symport (BALAt2r)
   Beta-Alanine [extracellular space] + H+ [extracellular space] → Beta-Alanine [cytosol] + H+ [cytosol]
   Genes: WP_044471798.1

15. BMNt
   Bimane [cytosol] ⇌ Bimane [extracellular space]

16. R R  butanediol transport (BTDt_RR)
   R R 2 3 Butanediol [cytosol] ⇌ R R 2 3 Butanediol [extracellular space]

17. Butanesulfonate transport via ABC system (BUTSabc)
   ATP [cytosol] + H2O [cytosol] + Butanesulfonate [extracellular space] → ADP [cytosol] + H+ [cytosol] + Phosphate [cytosol] + Butanesulfonate [cytosol]
   Genes: PV735_RS20295 [WP_006376923_1] and PV735_RS20520 [WP_006381327_1] and PV735_RS34430 [WP_006383152_1]

18. Cellobiose transport via PEP:Pyr PTS (CELLBpts_1)
   Phosphoenolpyruvate [cytosol] + Cellobiose [extracellular space] → Pyruvate [periplasm] + 6pgg c [cytosol]

19. Choline transport via ABC system (CHLabc)
   ATP [cytosol] + H2O [cytosol] + Choline [extracellular space] → ADP [cytosol] + Choline [cytosol] + H+ [cytosol] + Phosphate [cytosol]
   Genes: PV735_RS27135 [WP_006380151_1] and PV735_RS27140 [WP_006380184_1] and PV735_RS12390 [WP_006381981_1] and WP_044473217.1

20. Cobalt (Co+2) transport via diffusion (extracellular to cytoplasm) (COBALTt5)
   Co2+ [cytosol] ⇌ Co2+ [extracellular space]
   Genes: PV735_RS15755 [WP_006376300_1]

21. L-carnitine transport via ABC system (CRNabc)
   ATP [cytosol] + H2O [cytosol] + L-Carnitine [extracellular space] → ADP [cytosol] + L-Carnitine [cytosol] + H+ [cytosol] + Phosphate [cytosol]
   Genes: PV735_RS27135 [WP_006380151_1] and PV735_RS27140 [WP_006380184_1] and PV735_RS12390 [WP_006381981_1] and WP_044473217.1

22. Cytosine transport in via proton symport (CSNt2)
   Cytosine [extracellular space] + H+ [extracellular space] → Cytosine [cytosol] + H+ [cytosol]
   Genes: PV735_RS39130 [WP_006381077_1]

23. Diacetyl transport out via proton antiport (DACTt3)
   H+ [extracellular space] + Diacetyl [cytosol] → H+ [cytosol] + Diacetyl [extracellular space]

24. Dihydroxyacetone transport via facilitated diffusion (DHAt)
   Dihydroxyacetone [extracellular space] ⇌ Dihydroxyacetone [cytosol]

25. Ethanesulfonate transport via ABC system (ETHSabc)
   ATP [cytosol] + H2O [cytosol] + Ethanesulfonate [extracellular space] → ADP [cytosol] + H+ [cytosol] + Phosphate [cytosol] + Ethanesulfonate [cytosol]
   Genes: PV735_RS20295 [WP_006376923_1] and PV735_RS20520 [WP_006381327_1] and PV735_RS34430 [WP_006383152_1]

26. Iron (II) transport via ABC system (FE2abc)
   ATP [cytosol] + H2O [cytosol] + Fe2+ [extracellular space] → ADP [cytosol] + Fe2+ [cytosol] + H+ [cytosol] + Phosphate [cytosol]
   Genes: obgE [WP_006374709_1] or (PV735_RS47095 [WP_006376829_1] and PV735_RS03925 [WP_006378101_1])

27. Iron (III) transport via ABC system (FE3abc), EC 3.6.3.30
   ATP [cytosol] + H2O [cytosol] + Fe3+ [extracellular space] → ADP [cytosol] + Fe3+ [cytosol] + H+ [cytosol] + Phosphate [cytosol]
   Genes: PV735_RS47095 [WP_006376829_1] and PV735_RS03925 [WP_006378101_1]

28. Ferric iron uptake, plasma membrane (FE3t)
   Fe3+ [extracellular space] → Fe3+ [cytosol]
   Genes: WP_006381773.1 or (efeO [WP_006375560_1] and efeB [WP_006375569_1] and efeU [WP_006375570_1])

29. D-fructose transport in via proton symport (periplasm) (FRUt3)
   D-Fructose [periplasm] + H+ [periplasm] → D-Fructose [cytosol] + H+ [cytosol]
   Genes: PV735_RS29910 [WP_006375428_1]

30. Fumarate reversible transport via symport (FUMt2r)
   Fumarate [extracellular space] + H+ [extracellular space] ⇌ Fumarate [cytosol] + H+ [cytosol]
   Genes: WP_006375787.1 or PV735_RS19775 [WP_006382681_1]

31. D-galactonate transport via proton symport, reversible (GALCTNt2r)
   D-Galactonate [extracellular space] + H+ [extracellular space] ⇌ D-Galactonate [cytosol] + H+ [cytosol]

32. D galactose transport in via proton symport (GALt2)
   D-Galactose [extracellular space] + H+ [extracellular space] → D-Galactose [cytosol] + H+ [cytosol]
   Genes: WP_006374900.1 or PV735_RS36660 [WP_006379309_1]

33. Galactitol transport via PEP:Pyr PTS (GALTpts)
   Phosphoenolpyruvate [cytosol] + Galactitol [extracellular space] → Galactitol 1-phosphate [cytosol] + Pyruvate [cytosol]

34. D-galacturonate transport via proton symport, reversible (GALURt2r)
   D-Galacturonate [extracellular space] + H+ [extracellular space] ⇌ D-Galacturonate [cytosol] + H+ [cytosol]
   Genes: PV735_RS00015 [WP_006377035_1]

35. D gluconate transport via proton symport (GLCNt2ir)
   H+ [extracellular space] + D Gluconate [extracellular space] → H+ [cytosol] + D Gluconate [cytosol]
   Genes: PV735_RS35660 [WP_006383740_1]

36. D-gluconate transport via proton symport, reversible (GLCNt2r)
   D-Gluconate [extracellular space] + H+ [extracellular space] ⇌ D-Gluconate [cytosol] + H+ [cytosol]
   Genes: PV735_RS11600 [WP_006380436_1] or PV735_RS35660 [WP_006383740_1]

37. D-glucuronate transport via proton symport, reversible (GLCURt2r)
   D-Glucuronate [extracellular space] + H+ [extracellular space] ⇌ D-Glucuronate [cytosol] + H+ [cytosol]
   Genes: PV735_RS00015 [WP_006377035_1]

38. L-glutamate transport via ABC system (GLUabc), EC 3.6.3.21
   ATP [cytosol] + H2O [cytosol] + L-Glutamate [extracellular space] → ADP [cytosol] + L-Glutamate [cytosol] + H+ [cytosol] + Phosphate [cytosol]
   Genes: PV735_RS40270 [WP_006375097_1] and PV735_RS40265 [WP_006375102_1]

39. Glucan transport via ATP transporter (GLUCAN2abc)
   ATP [cytosol] + H2O [cytosol] + Beta-1,3/1,4-glucan (Barley, n=6, Glc beta1->3,4 Glc) [extracellular space] → ADP [cytosol] + H+ [cytosol] + Phosphate [cytosol] + Beta-1,3/1,4-glucan (Barley, n=6, Glc beta1->3,4 Glc) [cytosol]

40. Glucan transport via ATP transporter (GLUCANabc)
   ATP [cytosol] + H2O [cytosol] + Beta-1,3/1,4-glucan (Barley, n=4, Glc beta1->3,4 Glc) [extracellular space] → ADP [cytosol] + H+ [cytosol] + Phosphate [cytosol] + Beta-1,3/1,4-glucan (Barley, n=4, Glc beta1->3,4 Glc) [cytosol]

41. Glycine betaine transport via ABC system (GLYBabc)
   ATP [cytosol] + H2O [cytosol] + Glycine betaine [extracellular space] → ADP [cytosol] + Glycine betaine [cytosol] + H+ [cytosol] + Phosphate [cytosol]
   Genes: (PV735_RS34065 [WP_006379845_1] and PV735_RS34055 [WP_006379847_1] and PV735_RS13990 [WP_006382901_1]) or (PV735_RS27135 [WP_006380151_1] and PV735_RS27140 [WP_006380184_1] and PV735_RS12390 [WP_006381981_1] and WP_044473217.1)

42. Glycine betaine transport via proton symport, reversible (GLYBt2r)
   Glycine betaine [extracellular space] + H+ [extracellular space] ⇌ Glycine betaine [cytosol] + H+ [cytosol]

43. Sn-Glycerol 3-phosphate transport via ABC system (GLYC3Pabc), EC 3.6.3.20
   ATP [cytosol] + H2O [cytosol] + Glycerol 3-phosphate [extracellular space] → ADP [cytosol] + Glycerol 3-phosphate [cytosol] + H+ [cytosol] + Phosphate [cytosol]
   Genes: (PV735_RS19000 [WP_006373928_1] and PV735_RS04515 [WP_006378035_1] and PV735_RS20175 [WP_006383820_1]) or (PV735_RS09580 [WP_006378278_1] and PV735_RS40505 [WP_006381712_1] and PV735_RS34280 [WP_006381884_1] and WP_044473902.1)

44. Glycerol transport via uniport (facilitated diffusion) (GLYCt1)
   Glycerol [extracellular space] → Glycerol [cytosol]
   Genes: PV735_RS15155 [WP_006380243_1]

45. Hexanesulfonate transport via ABC system (HEXSabc)
   ATP [cytosol] + H2O [cytosol] + Hexanesulfonate [extracellular space] → ADP [cytosol] + H+ [cytosol] + Phosphate [cytosol] + Hexanesulfonate [cytosol]
   Genes: PV735_RS20295 [WP_006376923_1] and PV735_RS20520 [WP_006381327_1] and PV735_RS34430 [WP_006383152_1]

46. L histidine reversible transport via proton symport (HISt2r)
   H+ [extracellular space] + L-Histidine [extracellular space] ⇌ H+ [cytosol] + L-Histidine [cytosol]
   Genes: PV735_RS27385 [WP_006374950_1] or WP_006376375.1 or PV735_RS46370 [WP_006378152_1]

47. Hydroquinone transport inout via proton symport (HQNt6)
   H+ [extracellular space] + Hydroquinone [extracellular space] ⇌ H+ [cytosol] + Hydroquinone [cytosol]

48. Indoleacetaldehyde transport  extracellular (ID3ACALDt)
   Indole 3 acetaldehyde [cytosol] ⇌ Indole 3 acetaldehyde [extracellular space]

49. Inosine transport in via proton symport (INSt2)
   H+ [extracellular space] + Inosine [extracellular space] → H+ [cytosol] + Inosine [cytosol]
   Genes: PV735_RS39130 [WP_006381077_1]

50. Isethionate transport via ABC system (ISTNTabc)
   ATP [cytosol] + H2O [cytosol] + Isethionate [extracellular space] → ADP [cytosol] + H+ [cytosol] + Phosphate [cytosol] + Isethionate [cytosol]
   Genes: PV735_RS20295 [WP_006376923_1] and PV735_RS20520 [WP_006381327_1] and PV735_RS34430 [WP_006383152_1]

51. Lactose transport via ABC system (import) (LCTSabc)
   ATP [cytosol] + H2O [cytosol] + Lactose [extracellular space] → ADP [cytosol] + H+ [cytosol] + Lactose [cytosol] + Phosphate [cytosol]
   Genes: (PV735_RS04320 [WP_006380200_1] and PV735_RS04310 [WP_006380214_1] and PV735_RS04315 [WP_006380216_1]) or (PV735_RS14450 [WP_006382553_1] and PV735_RS14455 [WP_006382554_1] and PV735_RS14460 [WP_006382556_1])

52. Cysteate transport via ABC system (LCYSTabc)
   ATP [cytosol] + H2O [cytosol] + L-Cysteate [extracellular space] → ADP [cytosol] + H+ [cytosol] + Phosphate [cytosol] + L-Cysteate [cytosol]
   Genes: PV735_RS20295 [WP_006376923_1] and PV735_RS20520 [WP_006381327_1] and PV735_RS34430 [WP_006383152_1]

53. L LACt3 (L_LACt3)
   L-Lactate [cytosol] + H+ [extracellular space] → H+ [cytosol] + L-Lactate [extracellular space]
   Genes: PV735_RS43470 [WP_006382063_1]

54. Laminoribiose transport via ABC-transporter (LMN2abc)
   ATP [cytosol] + H2O [cytosol] + Laminaribiose [extracellular space] → ADP [cytosol] + H+ [cytosol] + Phosphate [cytosol] + Laminaribiose [cytosol]

55. L malate reversible transport via proton symport (MALt2r)
   H+ [extracellular space] + L-Malate [extracellular space] ⇌ H+ [cytosol] + L-Malate [cytosol]
   Genes: WP_006375787.1 or PV735_RS19775 [WP_006382681_1]

56. Maltose transport via ABC system (MALTabc), EC 3.6.3.19
   ATP [cytosol] + H2O [cytosol] + Maltose [extracellular space] → ADP [cytosol] + H+ [cytosol] + Maltose [cytosol] + Phosphate [cytosol]
   Genes: PV735_RS06675 [WP_006376394_1] and PV735_RS44345 [WP_006383071_1] and PV735_RS28410 [WP_044473689_1]

57. MALTHPabc
   ATP [cytosol] + H2O [cytosol] + Maltoheptaose [extracellular space] → ADP [cytosol] + H+ [cytosol] + Maltoheptaose [cytosol] + Phosphate [cytosol]

58. Maltose transport via PEP:Pyr PTS (MALTpts)
   Phosphoenolpyruvate [cytosol] + Maltose [extracellular space] → Maltose 6'-phosphate [cytosol] + Pyruvate [cytosol]

59. MAN1P transport inout via proton symport (MAN1Pt6)
   H+ [extracellular space] + D-Mannose 1-phosphate [extracellular space] ⇌ H+ [cytosol] + D-Mannose 1-phosphate [cytosol]

60. Mannotetraose transport via ABC transporter (MANTTRabc)
   ATP [cytosol] + H2O [cytosol] + Mannotetraose [extracellular space] → ADP [cytosol] + H+ [cytosol] + Phosphate [cytosol] + Mannotetraose [cytosol]

61. L-methionine transport via ABC system (METabc)
   ATP [cytosol] + H2O [cytosol] + L-Methionine [extracellular space] → ADP [cytosol] + H+ [cytosol] + L-Methionine [cytosol] + Phosphate [cytosol]
   Genes: PV735_RS14320 [WP_006373859_1] and PV735_RS14315 [WP_006373864_1] and WP_086025710.1

62. Magnesium transport in/out via permease (no H+) (MGt5)
   Magnesium [extracellular space] → Magnesium [cytosol]
   Genes: PV735_RS15755 [WP_006376300_1] or PV735_RS22115 [WP_006379604_1]

63. Manganese transport via ABC system (MNabc), EC 3.6.3.35
   ATP [cytosol] + H2O [cytosol] + Mn2+ [extracellular space] → ADP [cytosol] + H+ [cytosol] + Mn2+ [cytosol] + Phosphate [cytosol]
   Genes: PV735_RS31145 [WP_006373794_1] and PV735_RS09340 [WP_006376738_1]

64. Manganese transport in via proton symport (MNt2)
   H+ [extracellular space] + Mn2+ [extracellular space] → H+ [cytosol] + Mn2+ [cytosol]
   Genes: WP_086025729.1

65. Methanesulfonate transport via ABC system (MSO3abc)
   ATP [cytosol] + H2O [cytosol] + Methanesulfonate [extracellular space] → ADP [cytosol] + H+ [cytosol] + Methanesulfonate [cytosol] + Phosphate [cytosol]
   Genes: PV735_RS20295 [WP_006376923_1] and PV735_RS20520 [WP_006381327_1] and PV735_RS34430 [WP_006383152_1]

66. Sodium proton antiporter (H:NA is 2) (NAt3_2)
   Sodium [cytosol] + 2 H+ [extracellular space] → 2 H+ [cytosol] + Sodium [extracellular space]
   Genes: nhaA [WP_006382660_1]

67. Nickel transport via ABC system (NIabc), EC 3.6.3.24
   ATP [cytosol] + H2O [cytosol] + Nickel [extracellular space] → ADP [cytosol] + H+ [cytosol] + Nickel [cytosol] + Phosphate [cytosol]
   Genes: WP_006375584.1

68. Nitrate transport in via nitrite antiport (NO3t7)
   Nitrite [cytosol] + Nitrate [extracellular space] → Nitrate [cytosol] + Nitrite [extracellular space]
   Genes: PV735_RS22140 [WP_006374346_1]

69. Pdima translocase (PDIMAT)
   Phthiocerol dimycocerosate A (Mtb) [cytosol] → Phthiocerol dimycocerosate A (Mtb) [extracellular space]

70. L phenylalanine reversible transport via proton symport (PHEt2r)
   H+ [extracellular space] + L-Phenylalanine [extracellular space] ⇌ H+ [cytosol] + L-Phenylalanine [cytosol]
   Genes: WP_006376375.1

71. Phosphate transport via ABC system (PIabc), EC 3.6.3.27
   ATP [cytosol] + H2O [cytosol] + Phosphate [extracellular space] → ADP [cytosol] + H+ [cytosol] + 2 Phosphate [cytosol]
   Genes: pstB [WP_006374871_1]

72. L-proline transport via ABC system (PROabc)
   ATP [cytosol] + H2O [cytosol] + L-Proline [extracellular space] → ADP [cytosol] + H+ [cytosol] + Phosphate [cytosol] + L-Proline [cytosol]
   Genes: (PV735_RS34065 [WP_006379845_1] and PV735_RS34055 [WP_006379847_1] and PV735_RS13990 [WP_006382901_1]) or (PV735_RS27135 [WP_006380151_1] and PV735_RS27140 [WP_006380184_1] and PV735_RS12390 [WP_006381981_1] and WP_044473217.1)

73. QUINtex
   Quinate [extracellular space] ⇌ Quinate [periplasm]

74. Raffinose transport in via proton symport (RAFFINt2)
   H+ [extracellular space] + Raffinose [extracellular space] → H+ [cytosol] + Raffinose [cytosol]

75. SKMt2
   H+ [extracellular space] + Shikimate [extracellular space] ⇌ H+ [cytosol] + Shikimate [cytosol]
   Genes: WP_078507512.1

76. Sulfate transport in via proton symport (SO4t2)
   H+ [extracellular space] + Sulfate [extracellular space] → H+ [cytosol] + Sulfate [cytosol]
   Genes: PV735_RS36610 [WP_006379696_1] or PV735_RS00505 [WP_078507356_1]

77. Sucrose transport via PEP:Pyr PTS (SUCpts)
   Phosphoenolpyruvate [cytosol] + Sucrose [extracellular space] → Pyruvate [cytosol] + Sucrose 6-phosphate [cytosol]

78. Sulfoacetate transport via ABC system (SULAabc)
   ATP [cytosol] + H2O [cytosol] + Sulfoacetate [extracellular space] → ADP [cytosol] + H+ [cytosol] + Phosphate [cytosol] + Sulfoacetate [cytosol]
   Genes: PV735_RS20295 [WP_006376923_1] and PV735_RS20520 [WP_006381327_1] and PV735_RS34430 [WP_006383152_1]

79. Sulfate transport via ABC system (SULabc), EC 3.6.3.25
   ATP [cytosol] + H2O [cytosol] + Sulfate [extracellular space] → ADP [cytosol] + H+ [cytosol] + Phosphate [cytosol] + Sulfate [cytosol]
   Genes: PV735_RS21510 [WP_006375650_1]

80. Taurine transport via ABC system (TAURabc), EC 3.6.3.36
   ATP [cytosol] + H2O [cytosol] + Taurine [extracellular space] → ADP [cytosol] + H+ [cytosol] + Phosphate [cytosol] + Taurine [cytosol]
   Genes: PV735_RS20295 [WP_006376923_1] and PV735_RS20520 [WP_006381327_1] and PV735_RS34430 [WP_006383152_1]

81. Thiamine transport via ABC system (THMabc)
   ATP [cytosol] + H2O [cytosol] + Thiamin [extracellular space] → ADP [cytosol] + H+ [cytosol] + Phosphate [cytosol] + Thiamin [cytosol]
   Genes: PV735_RS30190 [WP_006373768_1] and PV735_RS30195 [WP_006373772_1] and PV735_RS08915 [WP_006383003_1]

82. L threonine reversible transport via proton symport (THRt2r)
   H+ [extracellular space] + L-Threonine [extracellular space] ⇌ H+ [cytosol] + L-Threonine [cytosol]
   Genes: PV735_RS08625 [WP_006375910_1]

83. L tryptophan reversible transport via proton symport (TRPt2r)
   H+ [extracellular space] + L-Tryptophan [extracellular space] ⇌ H+ [cytosol] + L-Tryptophan [cytosol]
   Genes: WP_006376375.1

84. Thiosulfate transport via ABC system (TSULabc), EC 3.6.3.25
   ATP [cytosol] + H2O [cytosol] + Thiosulfate [extracellular space] → ADP [cytosol] + H+ [cytosol] + Phosphate [cytosol] + Thiosulfate [cytosol]
   Genes: PV735_RS21510 [WP_006375650_1]

85. L tyrosine reversible transport via proton symport (TYRt2r)
   H+ [extracellular space] + L-Tyrosine [extracellular space] ⇌ H+ [cytosol] + L-Tyrosine [cytosol]
   Genes: WP_006376375.1

86. Uracil transport in via proton symport (URAt2)
   H+ [extracellular space] + Uracil [extracellular space] → H+ [cytosol] + Uracil [cytosol]
   Genes: PV735_RS00430 [WP_006379653_1] or PV735_RS32435 [WP_006383207_1]

87. Urate permease (URATEt_1)
   H+ [extracellular space] + Urate [extracellular space] ⇌ H+ [cytosol] + Urate [cytosol]
   Genes: PV735_RS27030 [WP_006381429_1]

88. Xanthine transport in via proton symport (XANt2)
   H+ [extracellular space] + Xanthine [extracellular space] → H+ [cytosol] + Xanthine [cytosol]
   Genes: PV735_RS27030 [WP_006381429_1]

89. Xylotriose ABC transport (XYL3abc)
   ATP [cytosol] + H2O [cytosol] + Xylotriose [extracellular space] → ADP [cytosol] + H+ [cytosol] + Phosphate [cytosol] + Xylotriose [cytosol]

90. D-xylose transport via ABC system (XYLabc)
   ATP [cytosol] + H2O [cytosol] + D-Xylose [extracellular space] → ADP [cytosol] + H+ [cytosol] + Phosphate [cytosol] + D-Xylose [cytosol]
   Genes: (chvE [WP_006374609_1] and mmsA [WP_006374631_1] and mmsB [WP_044471714_1]) or (PV735_RS16450 [WP_006377042_1] and PV735_RS16455 [WP_006377043_1] and PV735_RS03630 [WP_006381232_1])

91. Oligo-xylan ABC transport (XYLANabc)
   ATP [cytosol] + H2O [cytosol] + Xylan (4 backbone units, 1 glcur side chain) [extracellular space] → ADP [cytosol] + H+ [cytosol] + Phosphate [cytosol] + Xylan (4 backbone units, 1 glcur side chain) [cytosol]

92. Xylobiose ABC transport (XYLBabc)
   ATP [cytosol] + H2O [cytosol] + Xylobiose [extracellular space] → ADP [cytosol] + H+ [cytosol] + Phosphate [cytosol] + Xylobiose [cytosol]

93. D-xylose transport in via proton symport (XYLt2)
   H+ [extracellular space] + D-Xylose [extracellular space] → H+ [cytosol] + D-Xylose [cytosol]
   Genes: PV735_RS36660 [WP_006379309_1] or PV735_RS16605 [WP_006380105_1]

94. Calcium transport inout via proton antiporter (CAt4)
   Calcium [cytosol] + H+ [extracellular space] ⇌ H+ [cytosol] + Calcium [extracellular space]
   Genes: PV735_RS32265 [WP_006383181_1]

95. Citrate transport in via Ca complex (CITt14)
   Calcium [extracellular space] + Citrate [extracellular space] + H+ [extracellular space] → Calcium [cytosol] + Citrate [cytosol] + H+ [cytosol]
   Genes: PV735_RS13205 [WP_006380529_1]

96. Cadminum transport out via antiport (CD2t4)
   Cadmium [cytosol] + H+ [extracellular space] + Potassium [extracellular space] → H+ [cytosol] + Potassium [cytosol] + Cadmium [extracellular space]
   Genes: PV735_RS02005 [WP_006383714_1]

97. NAKtr
   Potassium [cytosol] + Sodium [extracellular space] → Sodium [cytosol] + Potassium [extracellular space]
   Genes: PV735_RS03265 [WP_006379394_1]

98. Potassium ABC transporter (Kabc), EC 3.6.3.12
   ATP [cytosol] + H2O [cytosol] + Potassium [extracellular space] → ADP [cytosol] + H+ [cytosol] + Potassium [cytosol] + Phosphate [cytosol]
   Genes: kdpB [WP_006381878_1] and kdpA [WP_006381879_1] and WP_078507147.1

99. Potassium transport via uniport (facilitated diffusion) (Kt1)
   Potassium [extracellular space] → Potassium [cytosol]
   Genes: PV735_RS16145 [WP_044471726_1]

100. Zinc transport out via antiport (ZN2t4)
   Zinc [cytosol] + H+ [extracellular space] + Potassium [extracellular space] → H+ [cytosol] + Potassium [cytosol] + Zinc [extracellular space]
   Genes: PV735_RS02005 [WP_006383714_1]

101. Zinc transport via ABC system (ZNabc), EC 3.6.3.5
   ATP [cytosol] + H2O [cytosol] + Zinc [extracellular space] → ADP [cytosol] + H+ [cytosol] + Phosphate [cytosol] + Zinc [cytosol]
   Genes: PV735_RS31145 [WP_006373794_1] and PV735_RS09340 [WP_006376738_1]

102. Copper transport via ABC system (Cuabc), EC 3.6.3.4
   ATP [cytosol] + H2O [cytosol] + Cu2+ [extracellular space] → ADP [cytosol] + Cu2+ [cytosol] + H+ [cytosol] + Phosphate [cytosol]
   Genes: PV735_RS33660 [WP_006377769_1]

103. Copper export via ATPase (Cut1), EC 3.6.3.4
   ATP [cytosol] + Cu2+ [cytosol] + H2O [cytosol] → ADP [cytosol] + H+ [cytosol] + Phosphate [cytosol] + Cu2+ [extracellular space]
   Genes: PV735_RS47120 [WP_006376828_1] or PV735_RS33660 [WP_006377769_1]

104. D-ribose transport via ABC system (RIBabc), EC 3.6.3.17
   ATP [cytosol] + H2O [cytosol] + D-Ribose [extracellular space] → ADP [cytosol] + H+ [cytosol] + Phosphate [cytosol] + D-Ribose [cytosol]
   Genes: rbsD [WP_006378509_1] and PV735_RS33630 [WP_006378510_1] and PV735_RS03630 [WP_006381232_1]

105. D ribose transport out via ABC system (RIBabc1)
   ATP [cytosol] + H2O [cytosol] + D-Ribose [cytosol] → ADP [cytosol] + H+ [cytosol] + Phosphate [cytosol] + D-Ribose [extracellular space]
   Genes: rbsD [WP_006378509_1] and PV735_RS33630 [WP_006378510_1] and PV735_RS03630 [WP_006381232_1]